A KEGG organism pathway
Organism: Mycoplasma amphoriforme (Prokaryotes > Bacteria > Mycoplasmatota > Mycoplasma)
Projected from a reference pathway through KEGG orthologs, so not all of it need apply to this organism.

Reactions
- L-Tyrosine => L-Tyrosyl-tRNA(Tyr). ATP + L-Tyrosine + tRNA(Tyr) <=> AMP + Diphosphate + L-Tyrosyl-tRNA(Tyr) (R02918, EC 6.1.1.1). Catalysed by tyrosyl-tRNA synthetase: MAMA39_06910.
- L-Alanine => L-Alanyl-tRNA. ATP + L-Alanine + tRNA(Ala) <=> AMP + Diphosphate + L-Alanyl-tRNA (R03038, EC 6.1.1.7). Catalysed by alanyl-tRNA synthetase: MAMA39_05240.
- L-Arginine => L-Arginyl-tRNA(Arg). ATP + L-Arginine + tRNA(Arg) <=> AMP + Diphosphate + L-Arginyl-tRNA(Arg) (R03646, EC 6.1.1.19). Catalysed by arginyl-tRNA synthetase: MAMA39_00960.
- L-Asparagine => L-Asparaginyl-tRNA(Asn). ATP + L-Asparagine + tRNA(Asn) <=> AMP + Diphosphate + L-Asparaginyl-tRNA(Asn) (R03648, EC 6.1.1.22). Catalysed by asparaginyl-tRNA synthetase: MAMA39_03200.
- L-Asparaginyl-tRNA(Asn) => L-Aspartyl-tRNA(Asn). L-Asparaginyl-tRNA(Asn) + L-Glutamate + Orthophosphate + ADP <=> L-Aspartyl-tRNA(Asn) + L-Glutamine + ATP + H2O (R04212, EC 6.3.5.6). Catalysed by aspartyl-tRNA(Asn)/glutamyl-tRNA(Gln) amidotransferase subunit A: MAMA39_03520; aspartyl-tRNA(Asn)/glutamyl-tRNA(Gln) amidotransferase subunit B: MAMA39_03530.
- L-Cysteine => L-Cysteinyl-tRNA(Cys). ATP + L-Cysteine + tRNA(Cys) <=> AMP + Diphosphate + L-Cysteinyl-tRNA(Cys) (R03650, EC 6.1.1.16). Catalysed by cysteinyl-tRNA synthetase: MAMA39_05010.
- L-Glutamate => L-Glutamyl-tRNA(Gln). ATP + L-Glutamate + tRNA(Gln) <=> AMP + Diphosphate + L-Glutamyl-tRNA(Gln) (R03651, EC 6.1.1.24). Catalysed by nondiscriminating glutamyl-tRNA synthetase: MAMA39_02360.
- Glutaminyl-tRNA => L-Glutamyl-tRNA(Gln). Glutaminyl-tRNA + L-Glutamate + Orthophosphate + ADP <=> L-Glutamyl-tRNA(Gln) + L-Glutamine + ATP + H2O (R03905, EC 6.3.5.7). Catalysed by aspartyl-tRNA(Asn)/glutamyl-tRNA(Gln) amidotransferase subunit A: MAMA39_03520; aspartyl-tRNA(Asn)/glutamyl-tRNA(Gln) amidotransferase subunit B: MAMA39_03530.
- Glycine => Glycyl-tRNA(Gly). ATP + Glycine + tRNA(Gly) <=> AMP + Diphosphate + Glycyl-tRNA(Gly) (R03654, EC 6.1.1.14). Catalysed by glycyl-tRNA synthetase: MAMA39_06700.
- L-Histidine => L-Histidyl-tRNA(His). ATP + L-Histidine + tRNA(His) <=> AMP + Diphosphate + L-Histidyl-tRNA(His) (R03655, EC 6.1.1.21). Catalysed by histidyl-tRNA synthetase: MAMA39_02170.
- L-Isoleucine => L-Isoleucyl-tRNA(Ile). ATP + L-Isoleucine + tRNA(Ile) <=> AMP + Diphosphate + L-Isoleucyl-tRNA(Ile) (R03656, EC 6.1.1.5). Catalysed by isoleucyl-tRNA synthetase: MAMA39_03780.
- L-Leucine => L-Leucyl-tRNA. ATP + L-Leucine + tRNA(Leu) <=> AMP + Diphosphate + L-Leucyl-tRNA (R03657, EC 6.1.1.4). Catalysed by leucyl-tRNA synthetase: MAMA39_00460.
- L-Lysine => L-Lysyl-tRNA. ATP + L-Lysine + tRNA(Lys) <=> AMP + Diphosphate + L-Lysyl-tRNA (R03658, EC 6.1.1.6). Catalysed by lysyl-tRNA synthetase, class II: MAMA39_00800.
- L-Methionine => L-Methionyl-tRNA. ATP + L-Methionine + tRNA(Met) <=> AMP + Diphosphate + L-Methionyl-tRNA (R03659, EC 6.1.1.10). Catalysed by methionyl-tRNA synthetase: MAMA39_00770.
- L-Methionyl-tRNA + 10-Formyltetrahydrofolate <=> Tetrahydrofolate + N-Formylmethionyl-tRNA (R03940, EC 2.1.2.9). Catalysed by methionyl-tRNA formyltransferase: MAMA39_06320.
- L-Phenylalanine => L-Phenylalanyl-tRNA(Phe). ATP + L-Phenylalanine + tRNA(Phe) <=> AMP + Diphosphate + L-Phenylalanyl-tRNA(Phe) (R03660, EC 6.1.1.20). Catalysed by phenylalanyl-tRNA synthetase alpha chain: MAMA39_01910; phenylalanyl-tRNA synthetase beta chain: MAMA39_01920.
- L-Proline => L-Prolyl-tRNA(Pro). ATP + L-Proline + tRNA(Pro) <=> AMP + Diphosphate + L-Prolyl-tRNA(Pro) (R03661, EC 6.1.1.15). Catalysed by prolyl-tRNA synthetase: MAMA39_01050.
- L-Serine => L-Seryl-tRNA(Ser). ATP + L-Serine + tRNA(Ser) <=> AMP + Diphosphate + L-Seryl-tRNA(Ser) (R03662, EC 6.1.1.11). Catalysed by seryl-tRNA synthetase: MAMA39_02520.
- L-Threonine => L-Threonyl-tRNA(Thr). ATP + L-Threonine + tRNA(Thr) <=> AMP + Diphosphate + L-Threonyl-tRNA(Thr) (R03663, EC 6.1.1.3). Catalysed by threonyl-tRNA synthetase: MAMA39_07010.
- L-Tryptophan => L-Tryptophanyl-tRNA(Trp). ATP + L-Tryptophan + tRNA(Trp) <=> AMP + Diphosphate + L-Tryptophanyl-tRNA(Trp) (R03664, EC 6.1.1.2). Catalysed by tryptophanyl-tRNA synthetase: MAMA39_04150.
- L-Valine => L-Valyl-tRNA(Val). ATP + L-Valine + tRNA(Val) <=> AMP + Diphosphate + L-Valyl-tRNA(Val) (R03665, EC 6.1.1.9). Catalysed by valyl-tRNA synthetase: MAMA39_06250.
- L-Aspartate => L-Aspartyl-tRNA(Asp). tRNA(Asp) + L-Aspartate + ATP <=> L-Aspartyl-tRNA(Asp) + Diphosphate + AMP (R05577, EC 6.1.1.12). Catalysed by aspartyl-tRNA synthetase: MAMA39_02160.
- L-Glutamate => L-Glutamyl-tRNA(Glu). tRNA(Glu) + L-Glutamate + ATP <=> L-Glutamyl-tRNA(Glu) + Diphosphate + AMP (R05578, EC 6.1.1.24). Catalysed by nondiscriminating glutamyl-tRNA synthetase: MAMA39_02360.
- L-Serine => L-Seryl-tRNA(Sec). ATP + L-Serine + tRNA(Sec) <=> AMP + Diphosphate + L-Seryl-tRNA(Sec) (R08218, EC 6.1.1.11). Catalysed by seryl-tRNA synthetase: MAMA39_02520.

Name of this pathway: Aminoacyl-tRNA biosynthesis - Mycoplasma amphoriforme
KEGG pathway mamp00970
Class: Genetic Information Processing > Translation
